A KEGG organism pathway
Organism: Clostridium saccharoperbutylacetonicum (Prokaryotes > Bacteria > Clostridia > Clostridium)
The steps and any description are KEGG's general ones. This genome's genes are matched to them by orthology.

## Reactions
- Acetyl-CoA => Acetoacetyl-CoA. 2 Acetyl-CoA <=> CoA + Acetoacetyl-CoA (R00238, EC 2.3.1.9). Catalysed by acetyl-CoA C-acetyltransferase: thlA1 (Cspa_c06180), thlA2 (Cspa_c17310), thlA3 (Cspa_c20520), thlA4 (Cspa_c20890), Cspa_c50320.
- (R)-3-Hydroxybutanoyl-CoA => Crotonoyl-CoA. (R)-3-Hydroxybutanoyl-CoA <=> Crotonoyl-CoA + H2O (R03027, EC 4.2.1.55). Catalysed by 3-hydroxybutyryl-CoA dehydratase: Cspa_c20870, Cspa_c50200.
- Crotonoyl-CoA => (2S)-Ethylmalonyl-CoA. (2S)-Ethylmalonyl-CoA + NADP+ <=> Crotonoyl-CoA + CO2 + NADPH + H+ (R09291, EC 1.3.1.85). Catalysed by crotonyl-CoA carboxylase/reductase: ccr (Cspa_c03820).
- 2-Phosphoglycolate => Glycolate. 2-Phosphoglycolate + H2O <=> Glycolate + Orthophosphate (R01334, EC 3.1.3.18). Catalysed by phosphoglycolate phosphatase: Cspa_c25320.
- Glycine => L-Serine. 5,10-Methylenetetrahydrofolate + Glycine + H2O <=> Tetrahydrofolate + L-Serine (R00945, EC 2.1.2.1). Catalysed by glycine hydroxymethyltransferase: glyA (Cspa_c28090).
- Hydroxypyruvate => D-Glycerate. D-Glycerate + NAD+ <=> Hydroxypyruvate + NADH + H+ (R01388, EC 1.1.1.29). Catalysed by glycerate dehydrogenase: hprA (Cspa_c49930).
- Citrate <=> cis-Aconitate. Citrate <=> cis-Aconitate + H2O (R01325, EC 4.2.1.3). Catalysed by aconitate hydratase A / 2-methylisocitrate dehydratase: leuC1 (Cspa_c00810).
- cis-Aconitate <=> Isocitrate. Isocitrate <=> cis-Aconitate + H2O (R01900, EC 4.2.1.3). Catalysed by aconitate hydratase A / 2-methylisocitrate dehydratase: leuC1.
- Glycolate <=> Glyoxylate. Glycolate + NAD+ <=> Glyoxylate + NADH + H+ (R00717, EC 1.1.1.29). Catalysed by glycerate dehydrogenase: hprA.
- L-Glutamate => L-Glutamine. ATP + L-Glutamate + Ammonia <=> ADP + Orthophosphate + L-Glutamine (R00253, EC 6.3.1.2). Catalysed by glutamine synthetase: glnA1 (Cspa_c44270), glnA2 (Cspa_c44330).
- D-Glycerate => 2-Phospho-D-glycerate. D-Glycerate + ATP <=> 2-Phospho-D-glycerate + ADP (R08572, EC 2.7.1.165). Catalysed by glycerate 2-kinase: glxK (Cspa_c08510).
- 4-Hydroxy-2-oxoglutarate <=> Pyruvate + Glyoxylate (R00470, EC 4.1.3.42). Catalysed by 2-dehydro-3-deoxyphosphogluconate aldolase / (4S)-4-hydroxy-2-oxoglutarate aldolase: kdgA1 (Cspa_c06720), kdgA2 (Cspa_c33430), Cspa_c50040.
- Ethylene glycol <=> Glycolaldehyde. Ethylene glycol + NAD+ <=> Glycolaldehyde + NADH + H+ (R01781, EC 1.1.1.77). Catalysed by lactaldehyde reductase: fucO (Cspa_c38150).

## Compounds on the reference map, across all species
Oxygen; CO2; Ammonia; Pyruvate; Acetyl-CoA; L-Glutamate; 2-Oxoglutarate; Hydrogen peroxide; Acetate; Oxaloacetate; Glycine; Succinate; Glyoxylate; L-Aspartate; Formate; L-Glutamine; L-Serine; Succinyl-CoA; Propanoyl-CoA; Glycerone phosphate; Butanoyl-CoA; (S)-Malate; Citrate; Glycolate; Hydroxypyruvate; 3-Phospho-D-glycerate; Oxalate; D-Glycerate; Glycolaldehyde; Isocitrate; Oxalyl-CoA; Acetoacetyl-CoA; cis-Aconitate; meso-Tartaric acid; 2-Phospho-D-glycerate; (S)-Methylmalonyl-CoA; Formyl-CoA; Crotonoyl-CoA; Pentanoyl-CoA; (R,R)-Tartaric acid; Dihydroxyfumarate; 2-Phosphoglycolate; 4-Hydroxy-2-oxoglutarate; 2-Hydroxy-3-oxopropanoate; D-Ribulose 1,5-bisphosphate; (R)-Methylmalonyl-CoA; Ethylene glycol; Mesaconate; 3-Ethylmalate; 3-Oxalomalate; 3-Propylmalate; Formyl phosphate; 2-Hydroxy-3-oxoadipate; 2-Hydroxy-3-oxosuccinate; trans-2,3-Epoxysuccinate; (R)-3-Hydroxybutanoyl-CoA; L-threo-3-Methylaspartate; L-Malyl-CoA; Iminoaspartate; L-erythro-3-Methylmalyl-CoA; 2-Methylfumaryl-CoA; N-Formylderivatives; (2S)-Ethylmalonyl-CoA; (2S)-Methylsuccinyl-CoA; D-erythro-3-Hydroxyaspartate; (2R)-Ethylmalonyl-CoA; D-Ribulose 1-phosphate

This pathway is Glyoxylate and dicarboxylate metabolism - Clostridium saccharoperbutylacetonicum.
KEGG pathway csr00630
Class: Metabolism > Carbohydrate metabolism

## Related pathways
- Glycolysis / Gluconeogenesis; Citrate cycle (TCA cycle); Pentose phosphate pathway; Ascorbate and aldarate metabolism; Fatty acid degradation; Purine metabolism; Alanine, aspartate and glutamate metabolism; Glycine, serine and threonine metabolism; Cysteine and methionine metabolism; Pyruvate metabolism; Carbon fixation by Calvin cycle; Vitamin B6 metabolism; Nitrogen metabolism
